Organism: Cucumis sativus L.
Source: MapMan bin assignment (PLAZA 5.0)

Genes assigned to this bin (1):
- CsaV3_2G008000

MapMan bin: Coenzyme metabolism > FMN/FAD biosynthesis > ribitol kinase
Identifier: 7.10.1
Parent bin: Coenzyme metabolism > FMN/FAD biosynthesis
